Oxidative phosphorylation in Devosia chinhatensis

Class: Energy metabolism. Proteins placed by automatic annotation (unreviewed entries).

Member: cytochrome-c oxidase (EC 7.1.1.9). Genes: VE26_00415 (A0A0F5FID8), VE26_01485 (A0A0F5FIZ7)
  4 Fe(II)-[cytochrome c] + O2 + 8 H(+)(in) = 4 Fe(III)-[cytochrome c] + 2 H2O + 4 H(+)(out) [RHEA:11436]
